Nitrate reduction (assimilation) in Urechidicola croceus

Class: Nitrogen metabolism. Proteins placed by automatic annotation (unreviewed entries).

Other members. Genes: LPB138_06585 (A0A1D8P714)
